Carbohydrates and related molecules in Pelagicola litorisediminis CECT 8287
Subsystem of EMBL GEMs Pelagicola litorisediminis CECT 8287, a genome-scale metabolic model of Pelagicola litorisediminis CECT 8287. It holds 5 reactions and 5 genes.
The model file names no subsystems; reactions are grouped by the subsystem or pathway that their identifiers have in BiGG, VMH, KEGG or MetaCyc, so a group may be only a fragment of its pathway.

1. Aldehyde dehydrogenase  propanal  NAD
   H2O + NAD+ + Propanal => 2 H+ + NADH + Propionate (n-C3:0)  (cytosol)
   Genes: WP_085891092.1

2. FORAMD, EC 3.5.1.49
   H2O + Formamide => Formate + Ammonium  (cytosol)
   Genes: WP_085890721.1 or WP_085891594.1

3. Galactarate dehydratase, EC 4.2.1.42
   D Galactarate => H2O + 5 Dehydro 4 deoxy D glucarate  (cytosol)
   Genes: WP_085890504.1

4. 5 dehydro 4 deoxyglucarate aldolase, EC 4.1.2.20
   5 Dehydro 4 deoxy D glucarate => Pyruvate + 2 Hydroxy 3 oxopropanoate  (cytosol)

5. 2 hydroxy 3 oxopropionate reductase  NAD, EC 1.1.1, 1.1.1.60
   (R)-Glycerate + NAD+ <=> H+ + NADH + 2 Hydroxy 3 oxopropanoate  (cytosol)
   Genes: WP_085893557.1